A KEGG organism pathway
Organism: Frateuria edaphi (Prokaryotes > Bacteria > other Gammaproteobacteria > Frateuria)
Projected from a reference pathway through KEGG orthologs, so not all of it need apply to this organism.

## Reactions
  3-Hydroxy-3-(4-methylpent-3-en-1-yl)glutaryl-CoA => 7-Methyl-3-oxo-6-octenoyl-CoA. 3-Hydroxy-3-(4-methylpent-3-en-1-yl)glutaryl-CoA <=> 7-Methyl-3-oxo-6-octenoyl-CoA + Acetate (R08090, EC 4.1.3.4). Catalysed by hydroxymethylglutaryl-CoA lyase: LQ772_11875.
  7-Methyl-3-oxo-6-octenoyl-CoA => 5-Methylhex-4-enoyl-CoA. 7-Methyl-3-oxo-6-octenoyl-CoA + CoA <=> 5-Methylhex-4-enoyl-CoA + Acetyl-CoA (R08091, EC 2.3.1.16). Catalysed by acetyl-CoA acyltransferase: LQ772_08700.
  (2E)-5-Methylhexa-2,4-dienoyl-CoA => 3-Hydroxy-5-methylhex-4-enoyl-CoA. (2E)-5-Methylhexa-2,4-dienoyl-CoA + H2O <=> 3-Hydroxy-5-methylhex-4-enoyl-CoA (R08093, EC 4.2.1.17). Catalysed by 3-hydroxyacyl-CoA dehydrogenase / enoyl-CoA hydratase / 3-hydroxybutyryl-CoA epimerase: LQ772_09140.
  3-Hydroxy-5-methylhex-4-enoyl-CoA => 5-Methyl-3-oxo-4-hexenoyl-CoA. 3-Hydroxy-5-methylhex-4-enoyl-CoA + NAD+ <=> 5-Methyl-3-oxo-4-hexenoyl-CoA + NADH + H+ (R08094, EC 1.1.1.35). Catalysed by 3-hydroxyacyl-CoA dehydrogenase / enoyl-CoA hydratase / 3-hydroxybutyryl-CoA epimerase: LQ772_09140.
  5-Methyl-3-oxo-4-hexenoyl-CoA => 3-Methylcrotonyl-CoA. 5-Methyl-3-oxo-4-hexenoyl-CoA + CoA <=> 3-Methylcrotonyl-CoA + Acetyl-CoA (R08095, EC 2.3.1.16). Catalysed by acetyl-CoA acyltransferase: LQ772_08700.
  cis-2-Methyl-5-isopropylhexa-2,5-dienoyl-CoA => 3-Hydroxy-2,6-dimethyl-5-methylene-heptanoyl-CoA. cis-2-Methyl-5-isopropylhexa-2,5-dienoyl-CoA + H2O <=> 3-Hydroxy-2,6-dimethyl-5-methylene-heptanoyl-CoA (R06411, EC 4.2.1.17). Catalysed by 3-hydroxyacyl-CoA dehydrogenase / enoyl-CoA hydratase / 3-hydroxybutyryl-CoA epimerase: LQ772_09140.
  trans-2-Methyl-5-isopropylhexa-2,5-dienoyl-CoA => 3-Hydroxy-2,6-dimethyl-5-methylene-heptanoyl-CoA. trans-2-Methyl-5-isopropylhexa-2,5-dienoyl-CoA + H2O <=> 3-Hydroxy-2,6-dimethyl-5-methylene-heptanoyl-CoA (R06412, EC 4.2.1.17). Catalysed by 3-hydroxyacyl-CoA dehydrogenase / enoyl-CoA hydratase / 3-hydroxybutyryl-CoA epimerase: LQ772_09140.
  Links (R)-(+)-Citronellal and Citronellate. (R)-(+)-Citronellal + NAD+ + H2O <=> Citronellate + NADH + H+ (R08087, EC 1.2.1.-). Catalysed by citronellol/citronellal dehydrogenase: LQ772_14465.
  Links (S)-(-)-Citronellal and Citronellate. (S)-(-)-Citronellal + NAD+ + H2O <=> Citronellate + NADH + H+ (R08096, EC 1.2.1.-). Catalysed by citronellol/citronellal dehydrogenase: LQ772_14465.
  Links beta-Citronellol and (R)-(+)-Citronellal. beta-Citronellol + NAD+ <=> (R)-(+)-Citronellal + NADH + H+ (R10125, EC 1.1.1.-). Catalysed by citronellol/citronellal dehydrogenase: LQ772_14465.
  Links (-)-Citronellol and (S)-(-)-Citronellal. (-)-Citronellol + NAD+ <=> (S)-(-)-Citronellal + NADH + H+ (R10126, EC 1.1.1.-). Catalysed by citronellol/citronellal dehydrogenase: LQ772_14465.

The pathway described above: Pinene, camphor and geraniol degradation - Frateuria edaphi
KEGG pathway fed00907
Class: Metabolism > Metabolism of terpenoids and polyketides
